Clusters of the STRING functional association network
Organism: Oryza glaberrima

Pectin lyase fold: I1NKP4_ORYGL, I1NNW0_ORYGL, I1NPT4_ORYGL, I1NRJ5_ORYGL, I1NSB0_ORYGL, I1PIW0_ORYGL, I1PUU9_ORYGL, I1Q8Z7_ORYGL, I1Q901_ORYGL, I1QC21_ORYGL, I1QDG5_ORYGL, I1QV46_ORYGL, I1QYZ8_ORYGL, I1QYZ9_ORYGL
Amb_all, and Aspartyl esterase activity: I1NRJ5_ORYGL, I1PIW0_ORYGL, I1PUU9_ORYGL, I1QYZ8_ORYGL, I1QYZ9_ORYGL
AmbAllergen, and Pectinesterase: I1NKP4_ORYGL, I1NNW0_ORYGL, I1Q901_ORYGL, I1QC21_ORYGL, I1QDG5_ORYGL
Aspartyl esterase activity, and Parallel beta-helix repeat: I1NMR8_ORYGL, I1NTY4_ORYGL, I1NZ42_ORYGL, I1NZI2_ORYGL, I1P386_ORYGL, I1P4V8_ORYGL, I1PH36_ORYGL, I1PN00_ORYGL, I1PNP4_ORYGL, I1PU11_ORYGL, I1PYE6_ORYGL, I1Q3L8_ORYGL, I1QCS6_ORYGL, I1QGJ1_ORYGL, I1QRI2_ORYGL
Aspartyl esterase activity, and Parallel beta-helix repeats: I1P386_ORYGL, I1P4V8_ORYGL, I1PN00_ORYGL, I1PYE6_ORYGL, I1Q3L8_ORYGL, I1QCS6_ORYGL, I1QRI2_ORYGL
Beta-D-xylosidase, and Glycoside hydrolase, family 28: I1NMF3_ORYGL, I1NNL7_ORYGL, I1NNX1_ORYGL, I1NY83_ORYGL, I1P4C2_ORYGL, I1PNA3_ORYGL, I1PTI7_ORYGL, I1PXJ9_ORYGL, I1Q207_ORYGL, I1Q2X3_ORYGL, I1QHP6_ORYGL, I1QZE1_ORYGL, I1QZE2_ORYGL, I1QZG9_ORYGL, I1QZH2_ORYGL, I1R212_ORYGL, I1R280_ORYGL, I1R3M7_ORYGL
Beta-D-xylosidase, and Glycoside hydrolase, family 28: I1NMF3_ORYGL, I1NNL7_ORYGL, I1NNX1_ORYGL, I1NY83_ORYGL, I1PTI7_ORYGL, I1PXJ9_ORYGL, I1QHP6_ORYGL, I1QZE1_ORYGL, I1QZG9_ORYGL, I1QZH2_ORYGL, I1R212_ORYGL, I1R280_ORYGL, I1R3M7_ORYGL
Beta-D-xylosidase, and Parallel beta-helix repeats: I1NMF3_ORYGL, I1NNL7_ORYGL, I1NY83_ORYGL, I1PXJ9_ORYGL, I1QZE1_ORYGL
Mixed, incl. Histone chaperone ASF1-like, and DNA translocase activity: I1NJW8_ORYGL, I1NRM9_ORYGL, I1NT41_ORYGL, I1PFI4_ORYGL, I1PLH7_ORYGL, I1PXR6_ORYGL
Prp19 complex, and mRNA Splicing - Major Pathway: I1NLY7_ORYGL, I1NM45_ORYGL, I1NP85_ORYGL, I1NP87_ORYGL, I1NTH6_ORYGL, I1NZM6_ORYGL, I1P1Y7_ORYGL, I1P4H1_ORYGL, I1P5V4_ORYGL, I1P8L3_ORYGL, I1P947_ORYGL, I1PB51_ORYGL, I1PBW2_ORYGL, I1PC16_ORYGL, I1PDA0_ORYGL, I1PEN6_ORYGL, I1PFB4_ORYGL, I1PFD0_ORYGL, I1PFK6_ORYGL, I1PFK7_ORYGL, I1PGY5_ORYGL, I1PPK2_ORYGL, I1PQ88_ORYGL, I1PQT3_ORYGL, I1PU36_ORYGL, I1PVW2_ORYGL, I1PW43_ORYGL, I1PW45_ORYGL, I1PW46_ORYGL, I1PWW3_ORYGL, I1PXL7_ORYGL, I1PYS5_ORYGL, I1PYY6_ORYGL, I1PZW8_ORYGL, I1Q0P2_ORYGL, I1Q173_ORYGL, I1Q478_ORYGL, I1Q567_ORYGL, I1Q568_ORYGL, I1Q570_ORYGL, I1Q6X5_ORYGL, I1Q8R4_ORYGL, I1Q9S0_ORYGL, I1QAV1_ORYGL, I1QAY9_ORYGL, I1QCN4_ORYGL, I1QEG1_ORYGL, I1QFA8_ORYGL, I1QG58_ORYGL, I1QJV9_ORYGL, I1QKE6_ORYGL, I1QTG1_ORYGL, I1QV93_ORYGL, I1R2M6_ORYGL, I1R430_ORYGL, I1R5B3_ORYGL
Prp19 complex, and mRNA Splicing - Major Pathway: I1NLY7_ORYGL, I1NP85_ORYGL, I1NP87_ORYGL, I1NTH6_ORYGL, I1NZM6_ORYGL, I1P1Y7_ORYGL, I1P4H1_ORYGL, I1P8L3_ORYGL, I1P947_ORYGL, I1PBW2_ORYGL, I1PC16_ORYGL, I1PDA0_ORYGL, I1PEN6_ORYGL, I1PFB4_ORYGL, I1PFK6_ORYGL, I1PFK7_ORYGL, I1PGY5_ORYGL, I1PPK2_ORYGL, I1PQ88_ORYGL, I1PQT3_ORYGL, I1PU36_ORYGL, I1PW43_ORYGL, I1PW45_ORYGL, I1PW46_ORYGL, I1PWW3_ORYGL, I1PXL7_ORYGL, I1PYY6_ORYGL, I1PZW8_ORYGL, I1Q0P2_ORYGL, I1Q173_ORYGL, I1Q567_ORYGL, I1Q568_ORYGL, I1Q570_ORYGL, I1Q6X5_ORYGL, I1Q9S0_ORYGL, I1QAV1_ORYGL, I1QAY9_ORYGL, I1QCN4_ORYGL, I1QEG1_ORYGL, I1QFA8_ORYGL, I1QG58_ORYGL, I1QJV9_ORYGL, I1QKE6_ORYGL, I1QTG1_ORYGL, I1R2M6_ORYGL, I1R430_ORYGL, I1R5B3_ORYGL
Prp19 complex, and mRNA Splicing - Major Pathway: I1NLY7_ORYGL, I1NP85_ORYGL, I1NP87_ORYGL, I1NTH6_ORYGL, I1NZM6_ORYGL, I1P4H1_ORYGL, I1P8L3_ORYGL, I1PC16_ORYGL, I1PDA0_ORYGL, I1PEN6_ORYGL, I1PFB4_ORYGL, I1PFK6_ORYGL, I1PFK7_ORYGL, I1PGY5_ORYGL, I1PPK2_ORYGL, I1PQ88_ORYGL, I1PQT3_ORYGL, I1PU36_ORYGL, I1PW43_ORYGL, I1PW45_ORYGL, I1PW46_ORYGL, I1PXL7_ORYGL, I1PZW8_ORYGL, I1Q0P2_ORYGL, I1Q173_ORYGL, I1Q567_ORYGL, I1Q568_ORYGL, I1Q570_ORYGL, I1Q6X5_ORYGL, I1Q9S0_ORYGL, I1QAV1_ORYGL, I1QAY9_ORYGL, I1QCN4_ORYGL, I1QEG1_ORYGL, I1QFA8_ORYGL, I1QG58_ORYGL, I1QJV9_ORYGL, I1QKE6_ORYGL, I1QTG1_ORYGL, I1R430_ORYGL, I1R5B3_ORYGL
Mixed, incl. Prp19 complex, and Pre-mRNA-splicing factor BUD31: I1NLY7_ORYGL, I1NP85_ORYGL, I1NTH6_ORYGL, I1NZM6_ORYGL, I1P4H1_ORYGL, I1PC16_ORYGL, I1PDA0_ORYGL, I1PEN6_ORYGL, I1PFK6_ORYGL, I1PFK7_ORYGL, I1PGY5_ORYGL, I1PPK2_ORYGL, I1PQ88_ORYGL, I1PQT3_ORYGL, I1PU36_ORYGL, I1PW45_ORYGL, I1PW46_ORYGL, I1PXL7_ORYGL, I1PZW8_ORYGL, I1Q0P2_ORYGL, I1Q567_ORYGL, I1Q570_ORYGL, I1Q9S0_ORYGL, I1QAY9_ORYGL, I1QCN4_ORYGL, I1QEG1_ORYGL, I1QFA8_ORYGL, I1QG58_ORYGL, I1QJV9_ORYGL, I1QTG1_ORYGL, I1R430_ORYGL, I1R5B3_ORYGL
Mixed, incl. Prp19 complex, and Pre-mRNA-splicing factor BUD31: I1NLY7_ORYGL, I1NP85_ORYGL, I1NZM6_ORYGL, I1P4H1_ORYGL, I1PC16_ORYGL, I1PEN6_ORYGL, I1PGY5_ORYGL, I1PPK2_ORYGL, I1PQ88_ORYGL, I1PU36_ORYGL, I1PW45_ORYGL, I1PXL7_ORYGL, I1PZW8_ORYGL, I1Q0P2_ORYGL, I1Q567_ORYGL, I1Q570_ORYGL, I1Q9S0_ORYGL, I1QAY9_ORYGL, I1QCN4_ORYGL, I1QEG1_ORYGL, I1QFA8_ORYGL, I1QG58_ORYGL, I1QJV9_ORYGL, I1QTG1_ORYGL, I1R430_ORYGL, I1R5B3_ORYGL
Mixed, incl. Prp19 complex, and SKI-interacting protein, SKIP: I1NLY7_ORYGL, I1PC16_ORYGL, I1PPK2_ORYGL, I1Q0P2_ORYGL, I1Q567_ORYGL, I1Q9S0_ORYGL, I1QAY9_ORYGL, I1QFA8_ORYGL, I1QJV9_ORYGL, I1QTG1_ORYGL, I1R5B3_ORYGL
Mixed, incl. mRNA splicing factor Cwf21 domain, and Positive regulation of RNA splicing: I1PC16_ORYGL, I1PPK2_ORYGL, I1QAY9_ORYGL, I1QFA8_ORYGL, I1R5B3_ORYGL
Mixed, incl. Pre-mRNA-splicing factor BUD31, and Pre-mRNA-splicing factor Syf1-like: I1NZM6_ORYGL, I1P4H1_ORYGL, I1PGY5_ORYGL, I1PQ88_ORYGL, I1PU36_ORYGL, I1PW45_ORYGL, I1PXL7_ORYGL, I1PZW8_ORYGL, I1Q570_ORYGL, I1QCN4_ORYGL, I1QG58_ORYGL
Mixed, incl. Torus domain, and SKI-interacting protein, SKIP: I1NZM6_ORYGL, I1P4H1_ORYGL, I1PGY5_ORYGL, I1PXL7_ORYGL, I1PZW8_ORYGL, I1QG58_ORYGL
Cyclophilin-type peptidyl-prolyl cis-trans isomerase, cyclophilin A-like, and Splicing factor Yju2: I1NP87_ORYGL, I1P8L3_ORYGL, I1PW43_ORYGL, I1Q6X5_ORYGL, I1QKE6_ORYGL
Mixed, incl. Negative regulation of reactive oxygen species metabolic process, and Post-spliceosomal complex: I1P1Y7_ORYGL, I1P947_ORYGL, I1PBW2_ORYGL, I1PWW3_ORYGL, I1R2M6_ORYGL
Prp19 complex: I1NM45_ORYGL, I1P5V4_ORYGL, I1PB51_ORYGL, I1PYS5_ORYGL, I1QV93_ORYGL
Mixed, incl. Cyclophilin-type peptidyl-prolyl cis-trans isomerase, cyclophilin A-like, and Cyclophilin-RNA interacting protein: I1NLY6_ORYGL, I1PZ78_ORYGL, I1Q4I3_ORYGL, I1QAQ6_ORYGL, I1QKC9_ORYGL, I1QV78_ORYGL
Mixed, incl. DEAD-box helicase, OB fold, and NF-kappa-B-activating protein: I1NQP3_ORYGL, I1NXA5_ORYGL, I1NZM9_ORYGL, I1P3U4_ORYGL, I1P6Q1_ORYGL, I1PBP2_ORYGL, I1PLJ0_ORYGL, I1Q087_ORYGL, I1Q275_ORYGL, I1Q4V8_ORYGL, I1QCA5_ORYGL, I1QLS0_ORYGL, I1QLU1_ORYGL, I1QPI7_ORYGL, I1QQR3_ORYGL, I1QWS3_ORYGL, I1QZJ6_ORYGL
Oligonucleotide/oligosaccharide-binding (OB)-fold, and SDE2-like, C-terminal domain: I1NQP3_ORYGL, I1NZM9_ORYGL, I1Q4V8_ORYGL, I1QCA5_ORYGL, I1QPI7_ORYGL, I1QWS3_ORYGL
Mixed, incl. NF-kappa-B-activating protein, and Negative regulation of ubiquitin protein ligase activity: I1P3U4_ORYGL, I1PBP2_ORYGL, I1QLS0_ORYGL, I1QLU1_ORYGL, I1QQR3_ORYGL
Mixed, incl. DNA/RNA helicase, ATP-dependent, DEAH-box type, conserved site, and Alternative mRNA splicing, via spliceosome: I1NJG6_ORYGL, I1NTI1_ORYGL, I1P9K1_ORYGL, I1PA49_ORYGL, I1PV99_ORYGL, I1QG99_ORYGL, I1QHT5_ORYGL, I1QJG7_ORYGL, I1QNI2_ORYGL, I1QNI3_ORYGL
Mixed, incl. Alternative mRNA splicing, via spliceosome, and DNA/RNA helicase, ATP-dependent, DEAH-box type, conserved site: I1PA49_ORYGL, I1PV99_ORYGL, I1QG99_ORYGL, I1QJG7_ORYGL, I1QNI3_ORYGL
Spliceosomal snRNP complex, and Sec63 domain: LSM4, I1NM37_ORYGL, LSM3, I1NVK3_ORYGL, I1NWB3_ORYGL, I1NWE7_ORYGL, I1NWF8_ORYGL, I1NWU5_ORYGL, I1NX33_ORYGL, I1NX82_ORYGL, I1NXT4_ORYGL, I1NYT7_ORYGL, I1NYX8_ORYGL, I1NZ82_ORYGL, I1P0N4_ORYGL, I1P0N9_ORYGL, I1P2H3_ORYGL, I1P3W4_ORYGL, I1P5S0_ORYGL, I1P9C0_ORYGL, I1P9R6_ORYGL, I1PAG1_ORYGL, I1PAX7_ORYGL, I1PBD3_ORYGL, I1PC57_ORYGL, I1PC76_ORYGL, I1PEW2_ORYGL, I1PGM8_ORYGL, I1PIC0_ORYGL, I1PKN9_ORYGL, I1PM45_ORYGL, I1PNQ5_ORYGL, I1PRG9_ORYGL, I1PSR1_ORYGL, I1PUA5_ORYGL, LSM5, I1PVU7_ORYGL, LSM8, I1PZV3_ORYGL, I1Q0L8_ORYGL, I1Q3J1_ORYGL, I1Q5R4_ORYGL, I1Q8C3_ORYGL, I1Q8W5_ORYGL, I1Q8X6_ORYGL, I1QC32_ORYGL, I1QEZ2_ORYGL, I1QF36_ORYGL, I1QFN9_ORYGL, I1QFR5_ORYGL, I1QFV4_ORYGL, I1QH63_ORYGL, I1QJ30_ORYGL, I1QMA5_ORYGL, I1QNG1_ORYGL, I1QNL6_ORYGL, I1QV45_ORYGL, I1QZH3_ORYGL, I1R1W3_ORYGL, I1R418_ORYGL
Spliceosomal snRNP complex, and Sec63 domain: I1NM37_ORYGL, I1NVK3_ORYGL, I1NWB3_ORYGL, I1NWE7_ORYGL, I1NWF8_ORYGL, I1NWU5_ORYGL, I1NX33_ORYGL, I1NX82_ORYGL, I1NXT4_ORYGL, I1NYT7_ORYGL, I1NYX8_ORYGL, I1NZ82_ORYGL, I1P0N9_ORYGL, I1P2H3_ORYGL, I1P3W4_ORYGL, I1P5S0_ORYGL, I1P9C0_ORYGL, I1P9R6_ORYGL, I1PAG1_ORYGL, I1PAX7_ORYGL, I1PBD3_ORYGL, I1PC76_ORYGL, I1PEW2_ORYGL, I1PGM8_ORYGL, I1PIC0_ORYGL, I1PM45_ORYGL, I1PNQ5_ORYGL, I1PRG9_ORYGL, I1PSR1_ORYGL, I1PUA5_ORYGL, I1PVU7_ORYGL, I1PZV3_ORYGL, I1Q0L8_ORYGL, I1Q3J1_ORYGL, I1Q5R4_ORYGL, I1Q8C3_ORYGL, I1Q8W5_ORYGL, I1Q8X6_ORYGL, I1QC32_ORYGL, I1QEZ2_ORYGL, I1QFN9_ORYGL, I1QFV4_ORYGL, I1QH63_ORYGL, I1QJ30_ORYGL, I1QMA5_ORYGL, I1QNG1_ORYGL, I1QNL6_ORYGL, I1QV45_ORYGL, I1QZH3_ORYGL, I1R1W3_ORYGL, I1R418_ORYGL
U2 snRNP, and snRNA binding: I1NM37_ORYGL, I1NVK3_ORYGL, I1NWB3_ORYGL, I1NWE7_ORYGL, I1NWU5_ORYGL, I1NX33_ORYGL, I1NX82_ORYGL, I1NXT4_ORYGL, I1NYT7_ORYGL, I1NYX8_ORYGL, I1NZ82_ORYGL, I1P0N9_ORYGL, I1P2H3_ORYGL, I1P5S0_ORYGL, I1P9C0_ORYGL, I1P9R6_ORYGL, I1PAG1_ORYGL, I1PAX7_ORYGL, I1PBD3_ORYGL, I1PC76_ORYGL, I1PGM8_ORYGL, I1PIC0_ORYGL, I1PM45_ORYGL, I1PNQ5_ORYGL, I1PUA5_ORYGL, I1PVU7_ORYGL, I1PZV3_ORYGL, I1Q0L8_ORYGL, I1Q3J1_ORYGL, I1Q8C3_ORYGL, I1Q8X6_ORYGL, I1QC32_ORYGL, I1QEZ2_ORYGL, I1QFN9_ORYGL, I1QFV4_ORYGL, I1QH63_ORYGL, I1QJ30_ORYGL, I1QMA5_ORYGL, I1QNL6_ORYGL, I1QV45_ORYGL, I1QZH3_ORYGL, I1R1W3_ORYGL, I1R418_ORYGL
U2 snRNP, and snRNA binding: I1NM37_ORYGL, I1NVK3_ORYGL, I1NWB3_ORYGL, I1NWE7_ORYGL, I1NWU5_ORYGL, I1NX82_ORYGL, I1NXT4_ORYGL, I1NYT7_ORYGL, I1NYX8_ORYGL, I1NZ82_ORYGL, I1P0N9_ORYGL, I1P2H3_ORYGL, I1P5S0_ORYGL, I1P9C0_ORYGL, I1P9R6_ORYGL, I1PAG1_ORYGL, I1PAX7_ORYGL, I1PBD3_ORYGL, I1PC76_ORYGL, I1PGM8_ORYGL, I1PIC0_ORYGL, I1PM45_ORYGL, I1PNQ5_ORYGL, I1PUA5_ORYGL, I1PVU7_ORYGL, I1PZV3_ORYGL, I1Q3J1_ORYGL, I1Q8C3_ORYGL, I1Q8X6_ORYGL, I1QC32_ORYGL, I1QEZ2_ORYGL, I1QFN9_ORYGL, I1QFV4_ORYGL, I1QJ30_ORYGL, I1QMA5_ORYGL, I1QNL6_ORYGL, I1QZH3_ORYGL, I1R1W3_ORYGL
U2 snRNP, and Matrin/U1-C, C2H2-type zinc finger: I1NWB3_ORYGL, I1NWU5_ORYGL, I1NX82_ORYGL, I1NXT4_ORYGL, I1NYT7_ORYGL, I1NYX8_ORYGL, I1NZ82_ORYGL, I1P5S0_ORYGL, I1P9R6_ORYGL, I1PAG1_ORYGL, I1PAX7_ORYGL, I1PGM8_ORYGL, I1PIC0_ORYGL, I1PM45_ORYGL, I1PUA5_ORYGL, I1PVU7_ORYGL, I1Q8C3_ORYGL, I1Q8X6_ORYGL, I1QC32_ORYGL, I1QEZ2_ORYGL, I1QFV4_ORYGL, I1QJ30_ORYGL
U2 snRNP: I1NWB3_ORYGL, I1NWU5_ORYGL, I1NX82_ORYGL, I1NXT4_ORYGL, I1NZ82_ORYGL, I1P5S0_ORYGL, I1PAG1_ORYGL, I1PGM8_ORYGL, I1PM45_ORYGL, I1PUA5_ORYGL, I1PVU7_ORYGL, I1Q8C3_ORYGL, I1Q8X6_ORYGL, I1QC32_ORYGL, I1QJ30_ORYGL
U4 snRNP, and Small nuclear ribonucleoprotein F: I1NWU5_ORYGL, I1NXT4_ORYGL, I1PM45_ORYGL, I1PUA5_ORYGL, I1QC32_ORYGL
Mixed, incl. PSP, proline-rich, and CPSF A subunit region: I1P5S0_ORYGL, I1PGM8_ORYGL, I1PVU7_ORYGL, I1Q8X6_ORYGL, I1QJ30_ORYGL
Matrin/U1-C, C2H2-type zinc finger, and Occurring C-terminal to leucine-rich repeats: I1NYT7_ORYGL, I1NYX8_ORYGL, I1P9R6_ORYGL, I1PIC0_ORYGL, I1QEZ2_ORYGL
Spliceosomal tri-snRNP complex, and PROCN domain: I1NM37_ORYGL, I1NVK3_ORYGL, I1NWE7_ORYGL, I1P0N9_ORYGL, I1P2H3_ORYGL, I1P9C0_ORYGL, I1PBD3_ORYGL, I1PC76_ORYGL, I1PNQ5_ORYGL, I1PZV3_ORYGL, I1Q3J1_ORYGL, I1QFN9_ORYGL, I1QMA5_ORYGL, I1QNL6_ORYGL, I1QZH3_ORYGL, I1R1W3_ORYGL
Spliceosomal tri-snRNP complex: I1NM37_ORYGL, I1NVK3_ORYGL, I1P0N9_ORYGL, I1P2H3_ORYGL, I1P9C0_ORYGL, I1PBD3_ORYGL, I1PC76_ORYGL, I1Q3J1_ORYGL, I1QFN9_ORYGL, I1QMA5_ORYGL, I1R1W3_ORYGL
snRNP Sm proteins, and Small nuclear ribonucleoprotein F: I1NVK3_ORYGL, I1P2H3_ORYGL, I1PC76_ORYGL, I1QFN9_ORYGL, I1R1W3_ORYGL
U4/U6 x U5 tri-snRNP complex: I1NM37_ORYGL, I1P0N9_ORYGL, I1PBD3_ORYGL, I1Q3J1_ORYGL, I1QMA5_ORYGL
